One subsystem of AGORA2 Anaerostipes hadrus ERR1022376, a genome-scale metabolic model of Anaerostipes hadrus ERR1022376, version 2.01: 6 reactions and 13 genes.

- H2O + Lactose 6-phosphate <=> 6-Phospho-D-galactose + beta D-glucose in the cytosol. 6-phospho-beta-galactosidase (EC 3.2.1.85), encoded by ERR1022376.contigs.RAST.CDS.3221 or ERR1022376.contigs.RAST.CDS.3220.
- H2O + Lactose => D-Galactose + D-glucose in the cytosol. b-galactosidase (EC 3.2.1.23), encoded by ERR1022376.contigs.RAST.CDS.118 or ERR1022376.contigs.RAST.CDS.1148 or ERR1022376.contigs.RAST.CDS.119.
- ATP + D-Galactose => ADP + D-galactopyranose 1-phosphate + H+ in the cytosol. Galactokinase (EC 2.7.1.6), encoded by ERR1022376.contigs.RAST.CDS.4697.
- D-galactopyranose 1-phosphate + H+ + UTP <=> Diphosphate + UDP-D-galactose(2-) in the cytosol. Galactose-1-Phosphate Uridylyltransferase (EC 2.7.7.10, 2.7.7.64), encoded by ERR1022376.contigs.RAST.CDS.4699.
- UDPglucose <=> UDP-D-galactose(2-) in the cytosol. UDPglucose 4-Epimerase (EC 5.1.3.2), encoded by ERR1022376.contigs.RAST.CDS.338 or ERR1022376.contigs.RAST.CDS.4700 or ERR1022376.contigs.RAST.CDS.3315 or ERR1022376.contigs.RAST.CDS.686 or ERR1022376.contigs.RAST.CDS.1149.
- D-Tagatose 1,6-biphosphate <=> Dihydroxyacetone phosphate + Glyceraldehyde 3-phosphate in the cytosol. Tagatose-bisphosphate aldolase (EC 4.1.2.40), encoded by ERR1022376.contigs.RAST.CDS.408.

Genes: ERR1022376.contigs.RAST.CDS.3221, ERR1022376.contigs.RAST.CDS.3220, ERR1022376.contigs.RAST.CDS.4697, ERR1022376.contigs.RAST.CDS.4699, ERR1022376.contigs.RAST.CDS.118, ERR1022376.contigs.RAST.CDS.1148, ERR1022376.contigs.RAST.CDS.119, ERR1022376.contigs.RAST.CDS.408, ERR1022376.contigs.RAST.CDS.338, ERR1022376.contigs.RAST.CDS.4700, ERR1022376.contigs.RAST.CDS.3315, ERR1022376.contigs.RAST.CDS.686, ERR1022376.contigs.RAST.CDS.1149

Subsystem: Galactose metabolism